Organism: Mus musculus
Source: Rat Genome Database disease ontology annotations
Evidence codes: ISO sequence orthology

Genes annotated directly (2):
- Mcm3ap (minichromosome maintenance complex component 3 associated protein): ISO from OMIM; ISO from ClinVar PMID:17576681
- Pnpla7 (patatin-like phospholipase domain containing 7): ISO from ClinVar PMID:25741868

Disease: Autosomal Recessive Peripheral Neuropathy with or without Impaired Intellectual Development
An early childhood-onset neurologic disorder characterized by slowly progressive distal motor impairment resulting in gait difficulties, often with loss of ambulation, and difficulties using the hands in most patients. (OMIM)
Identifier: DOID:9002421
Synonyms: MCM3AP-RELATED CONDITION; MCM3AP-RELATED DISORDERS; PNRIID
Parent terms: is a autosomal recessive disease; is a intellectual disability; is a neuropathy
